L-phenylalanine biosynthesis in Pseudobacillus wudalianchiensis

Class: Amino-acid biosynthesis. Proteins placed by automatic annotation (unreviewed entries).

Sub-pathway: phenylpyruvate from prephenate
Step 1 of 1: prephenate dehydratase (EC 4.2.1.51). Genes: pheA (A8F95_01515, A0A1B9B8J8)
  prephenate + H(+) = 3-phenylpyruvate + CO2 + H2O [RHEA:21648]
